EMBL GEMs Porphyrobacter colymbi JCM 18338: Glycerolipid metabolism
Organism: Porphyrobacter colymbi JCM 18338
3 reactions and 2 genes.
The model file names no subsystems; reactions are grouped by the subsystem or pathway that their identifiers have in BiGG, VMH, KEGG or MetaCyc, so a group may be only a fragment of its pathway.

- D-Glyceraldehyde + H+ + NADPH -> Glycerol + NADP+ in the cytosol. Alcohol dehydrogenase  glycerol  NADP (EC 1.1.1.72), encoded by WP_086736606.1.
- ATP + Dihydroxyacetone -> ADP + Dihydroxyacetone phosphate + H+ in the cytosol. Dihydroxyacetone kinase (EC 2.7.1.29), no gene assigned.
- D-Glyceraldehyde + H2O + NAD+ -> (R)-Glycerate + 2 H+ + NADH in the cytosol. D-Glyceraldehyde dehydrogenase (EC 1.2.1.3), encoded by WP_086739951.1.